# Glycolysis / Gluconeogenesis - Rhizobium tropici
KEGG pathway rtr00010
Organism: Rhizobium tropici (Prokaryotes > Bacteria > Alphaproteobacteria > Rhizobium)
Projected from a reference pathway through KEGG orthologs, so not all of it need apply to this organism.
Class: Metabolism > Carbohydrate metabolism

Glycolysis is the process of converting glucose into pyruvate and generating small amounts of ATP (energy) and NADH (reducing power). It is a central pathway that produces important precursor metabolites: six-carbon compounds of glucose-6P and fructose-6P and three-carbon compounds of glycerone-P, glyceraldehyde-3P, glycerate-3P, phosphoenolpyruvate, and pyruvate. Acetyl-CoA, another important precursor metabolite, is produced by oxidative decarboxylation of pyruvate. When the enzyme genes of this pathway are examined in completely sequenced genomes, the reaction steps of three-carbon compounds from glycerone-P to pyruvate form a conserved core module, which is found in almost all organisms and which sometimes contains operon structures in bacterial genomes. Gluconeogenesis is a synthesis pathway of glucose from noncarbohydrate precursors. It is essentially a reversal of glycolysis with minor variations of alternative paths.

## Glycolysis, core module involving three-carbon compounds (module M00002, complete in this genome)
1) Glycerone phosphate <=> D-Glyceraldehyde 3-phosphate. D-Glyceraldehyde 3-phosphate <=> Glycerone phosphate (R01015, EC 5.3.1.1). Catalysed by triosephosphate isomerase (TIM): tpiA1 (RTCIAT899_CH09305), tpiA3 (RTCIAT899_PC06395).
2) D-Glyceraldehyde 3-phosphate <=> 3-Phospho-D-glyceroyl phosphate. D-Glyceraldehyde 3-phosphate + Orthophosphate + NAD+ <=> 3-Phospho-D-glyceroyl phosphate + NADH + H+ (R01061, EC 1.2.1.12). Catalysed by glyceraldehyde 3-phosphate dehydrogenase (phosphorylating): gap (RTCIAT899_CH14795).
3) 3-Phospho-D-glyceroyl phosphate <=> 3-Phospho-D-glycerate. ATP + 3-Phospho-D-glycerate <=> ADP + 3-Phospho-D-glyceroyl phosphate (R01512, EC 2.7.2.3). Catalysed by phosphoglycerate kinase: pgk (RTCIAT899_CH14805).
4) 3-Phospho-D-glycerate <=> 2-Phospho-D-glycerate. 2-Phospho-D-glycerate <=> 3-Phospho-D-glycerate (R01518, EC 5.4.2.11). Catalysed by 2,3-bisphosphoglycerate-dependent phosphoglycerate mutase: RTCIAT899_CH01075, RTCIAT899_CH06105.
5) 2-Phospho-D-glycerate <=> Phosphoenolpyruvate. 2-Phospho-D-glycerate <=> Phosphoenolpyruvate + H2O (R00658, EC 4.2.1.11). Catalysed by enolase 1/2/3: eno (RTCIAT899_CH08585).
6) Phosphoenolpyruvate => Pyruvate. ATP + Pyruvate <=> ADP + Phosphoenolpyruvate (R00200, EC 2.7.1.40). Catalysed by pyruvate kinase: pyk (RTCIAT899_CH14970).

## Pyruvate oxidation, pyruvate => acetyl-CoA (module M00307, complete in this genome)
1) Pyruvate + Thiamin diphosphate => 2-(alpha-Hydroxyethyl)thiamine diphosphate. Pyruvate + Thiamin diphosphate <=> 2-(alpha-Hydroxyethyl)thiamine diphosphate + CO2 (R00014, EC 1.2.4.1). Catalysed by pyruvate dehydrogenase E1 component subunit alpha: RTCIAT899_CH08595; pyruvate dehydrogenase E1 component subunit beta: RTCIAT899_CH08600.
2) 2-(alpha-Hydroxyethyl)thiamine diphosphate + Enzyme N6-(lipoyl)lysine <=> [Dihydrolipoyllysine-residue acetyltransferase] S-acetyldihydrolipoyllysine + Thiamin diphosphate (R03270, EC 1.2.4.1). Catalysed by pyruvate dehydrogenase E1 component subunit alpha: RTCIAT899_CH08595; pyruvate dehydrogenase E1 component subunit beta: RTCIAT899_CH08600.
3) [Dihydrolipoyllysine-residue acetyltransferase] S-acetyldihydrolipoyllysine <=> Acetyl-CoA + Enzyme N6-(dihydrolipoyl)lysine. Acetyl-CoA + Enzyme N6-(dihydrolipoyl)lysine <=> CoA + [Dihydrolipoyllysine-residue acetyltransferase] S-acetyldihydrolipoyllysine (R02569, EC 2.3.1.12). Catalysed by pyruvate dehydrogenase E2 component (dihydrolipoyllysine-residue acetyltransferase): RTCIAT899_CH08605.
- Alternative to steps 1-3: Pyruvate => Acetyl-CoA. Pyruvate + CoA + NAD+ <=> Acetyl-CoA + CO2 + NADH + H+ (R00209, EC 1.2.1.104). Catalysed by pyruvate dehydrogenase E1 component subunit alpha: RTCIAT899_CH08595; pyruvate dehydrogenase E1 component subunit beta: RTCIAT899_CH08600; dihydrolipoyl dehydrogenase: RTCIAT899_CH08615, RTCIAT899_CH16795; pyruvate dehydrogenase E2 component (dihydrolipoyllysine-residue acetyltransferase): RTCIAT899_CH08605.
4) Enzyme N6-(dihydrolipoyl)lysine <=> Enzyme N6-(lipoyl)lysine. Enzyme N6-(dihydrolipoyl)lysine + NAD+ <=> Enzyme N6-(lipoyl)lysine + NADH + H+ (R07618, EC 1.8.1.4). Catalysed by dihydrolipoyl dehydrogenase: RTCIAT899_CH08615, RTCIAT899_CH16795.

## Glycolysis (Embden-Meyerhof pathway), glucose => pyruvate (module M00001, partly present)
1) alpha-D-Glucose => alpha-D-Glucose 6-phosphate. ATP + alpha-D-Glucose <=> ADP + alpha-D-Glucose 6-phosphate (R01786, EC 2.7.1.2). Catalysed by glucokinase: glk (RTCIAT899_CH01090); glucokinase: RTCIAT899_PC01890. Alternatively: Polyphosphate + alpha-D-Glucose <=> Polyphosphate + alpha-D-Glucose 6-phosphate (R02189, EC 2.7.1.63). Catalysed by polyphosphate glucokinase: RTCIAT899_PC09140.
2) alpha-D-Glucose 6-phosphate <=> D-Fructose 6-phosphate (R13199, EC 5.3.1.9). Catalysed by glucose-6-phosphate isomerase: pgi (RTCIAT899_CH02740).
3) D-Fructose 6-phosphate => D-Fructose 1,6-bisphosphate. Reaction R00756 or R05805. No gene is listed for this step.
4) D-Fructose 1,6-bisphosphate <=> Glycerone phosphate + D-Glyceraldehyde 3-phosphate (R01068, EC 4.1.2.13). Catalysed by fructose-bisphosphate aldolase, class I: RTCIAT899_PC02930.
5) Glycerone phosphate <=> D-Glyceraldehyde 3-phosphate. Reaction R01015 (tpiA1, tpiA3), as in step 1 of module M00002.
6) D-Glyceraldehyde 3-phosphate <=> 3-Phospho-D-glyceroyl phosphate. Reaction R01061 (gap), as in step 2 of module M00002.
7) 3-Phospho-D-glyceroyl phosphate <=> 3-Phospho-D-glycerate. Reaction R01512 (pgk), as in step 3 of module M00002.
8) 3-Phospho-D-glycerate <=> 2-Phospho-D-glycerate. Reaction R01518 (RTCIAT899_CH01075, RTCIAT899_CH06105), as in step 4 of module M00002.
9) 2-Phospho-D-glycerate <=> Phosphoenolpyruvate. Reaction R00658 (eno), as in step 5 of module M00002.
10) Phosphoenolpyruvate => Pyruvate. Reaction R00200 (pyk), as in step 6 of module M00002.

## Further reactions
- Oxaloacetate => Phosphoenolpyruvate. ATP + Oxaloacetate <=> ADP + Phosphoenolpyruvate + CO2 (R00341, EC 4.1.1.49). Catalysed by phosphoenolpyruvate carboxykinase (ATP): pckA (RTCIAT899_CH00205).
- alpha-D-Glucose <=> beta-D-Glucose (R01602, EC 5.1.3.3). Catalysed by aldose 1-epimerase: RTCIAT899_CH17890.
- beta-D-Glucose => beta-D-Glucose 6-phosphate. ATP + beta-D-Glucose <=> ADP + beta-D-Glucose 6-phosphate (R01600, EC 2.7.1.2). Catalysed by glucokinase: glk; glucokinase: RTCIAT899_PC01890.
- beta-D-Glucose => beta-D-Glucose 6-phosphate. Polyphosphate + beta-D-Glucose <=> Polyphosphate + beta-D-Glucose 6-phosphate (R02187, EC 2.7.1.63). Catalysed by polyphosphate glucokinase: RTCIAT899_PC09140.
- alpha-D-Glucose 6-phosphate <=> beta-D-Glucose 6-phosphate (R02739, EC 5.3.1.9). Catalysed by glucose-6-phosphate isomerase: pgi.
- alpha-D-Glucose 6-phosphate <=> beta-D-Fructose 6-phosphate (R02740, EC 5.3.1.9). Catalysed by glucose-6-phosphate isomerase: pgi.
- D-Fructose 6-phosphate <=> D-Fructose 1,6-bisphosphate. Diphosphate + D-Fructose 6-phosphate <=> Orthophosphate + D-Fructose 1,6-bisphosphate (R00764, EC 2.7.1.90). Catalysed by diphosphate-dependent phosphofructokinase: pfp (RTCIAT899_CH11435).
- Pyruvate <=> Phosphoenolpyruvate. ATP + Pyruvate + Orthophosphate <=> AMP + Phosphoenolpyruvate + Diphosphate (R00206, EC 2.7.9.1). Catalysed by pyruvate, orthophosphate dikinase: ppdK (RTCIAT899_CH04800).
- Acetate => Acetyl-CoA. ATP + Acetate + CoA <=> AMP + Diphosphate + Acetyl-CoA (R00235, EC 6.2.1.1). Catalysed by acetyl-CoA synthetase: RTCIAT899_CH16250, acsA (RTCIAT899_CH18625).
- Acetaldehyde <=> Acetate. Acetaldehyde + NAD+ + H2O <=> Acetate + NADH + H+ (R00710, EC 1.2.1.3). Catalysed by aldehyde dehydrogenase (NAD+): RTCIAT899_PC00075, RTCIAT899_PC01250, RTCIAT899_PC06200, RTCIAT899_PC08335.
- Acetaldehyde <=> Acetate. Acetaldehyde + NADP+ + H2O <=> Acetate + NADPH + H+ (R00711, EC 1.2.1.-). Catalysed by aldehyde dehydrogenase: RTCIAT899_PC06775.
- Ethanol <=> Acetaldehyde. Ethanol + NADP+ <=> Acetaldehyde + NADPH + H+ (R00746, EC 1.1.1.2). Catalysed by alcohol dehydrogenase (NADP+): RTCIAT899_CH10905.
- Ethanol <=> Acetaldehyde. Ethanol + NAD+ <=> Acetaldehyde + NADH + H+ (R00754, EC 1.1.1.1). Catalysed by alcohol dehydrogenase: RTCIAT899_CH05160, RTCIAT899_PB00810; S-(hydroxymethyl)glutathione dehydrogenase / alcohol dehydrogenase: RTCIAT899_CH09520, RTCIAT899_PC05295; alcohol dehydrogenase, propanol-preferring: RTCIAT899_PC08675, RTCIAT899_CH05160.
- D-Glucose 1-phosphate <=> alpha-D-Glucose 6-phosphate (R00959, EC 5.4.2.2). Catalysed by phosphoglucomutase: pgm (RTCIAT899_CH15310).
- Ethanol => Acetaldehyde. Ethanol + Ubiquinone <=> Acetaldehyde + Ubiquinol (R09479, EC 1.1.5.5). Catalysed by alcohol dehydrogenase (quinone), cytochrome c subunit: RTCIAT899_PC07565.

## Modules complete in this genome
- Glycolysis, core module involving three-carbon compounds (M00002)
- Pyruvate oxidation, pyruvate => acetyl-CoA (M00307)
